# Lipid metabolism > sphingolipid biosynthesis > ceramide kinase

Organism: Petunia axillaris
Source: MapMan bin assignment (PLAZA 5.0)

Genes assigned to this bin (1):
- Peaxi162Scf00205g01426

Identifier: 5.4.13
Parent bin: Lipid metabolism > sphingolipid biosynthesis
